# Benzoate degradation - Halomonas halophila
KEGG pathway hhao00362
Organism: Halomonas halophila (Prokaryotes > Bacteria > other Gammaproteobacteria > Halomonas)
Genes are placed on KEGG's reference pathway by orthology. The organism may not use every step.
Class: Metabolism > Xenobiotics biodegradation and metabolism

[Reactions]
  2-Oxo-2,3-dihydrofuran-5-acetate => 3-Oxoadipate. 2-Oxo-2,3-dihydrofuran-5-acetate + H2O <=> 3-Oxoadipate (R02991, EC 3.1.1.24). Catalysed by 3-oxoadipate enol-lactonase / 4-carboxymuconolactone decarboxylase: QWG60_01745.
  2-Hydroxymuconate <=> gamma-Oxalocrotonate (R03966, EC 5.3.2.6). Catalysed by 4-oxalocrotonate tautomerase: QWG60_11165.
  3-Oxoadipyl-CoA => Succinyl-CoA + Acetyl-CoA. Succinyl-CoA + Acetyl-CoA <=> CoA + 3-Oxoadipyl-CoA (R00829, EC 2.3.1.16, 2.3.1.174). Catalysed by acetyl-CoA acyltransferase: fadA (QWG60_12320); 3-oxoadipyl-CoA thiolase: pcaF (QWG60_01740).
  3,4-Dihydroxybenzoate => 3-Carboxy-cis,cis-muconate. 3,4-Dihydroxybenzoate + Oxygen <=> 3-Carboxy-cis,cis-muconate (R01631, EC 1.13.11.3). Catalysed by protocatechuate 3,4-dioxygenase, alpha subunit: pcaG (QWG60_01760); protocatechuate 3,4-dioxygenase, beta subunit: pcaH (QWG60_01755).
  3-Carboxy-cis,cis-muconate => 2-Carboxy-2,5-dihydro-5-oxofuran-2-acetate. 2-Carboxy-2,5-dihydro-5-oxofuran-2-acetate <=> 3-Carboxy-cis,cis-muconate (R03307, EC 5.5.1.2). Catalysed by 3-carboxy-cis,cis-muconate cycloisomerase: QWG60_01725.
  2-Carboxy-2,5-dihydro-5-oxofuran-2-acetate <=> 2-Oxo-2,3-dihydrofuran-5-acetate. 2-Carboxy-2,5-dihydro-5-oxofuran-2-acetate <=> 2-Oxo-2,3-dihydrofuran-5-acetate + CO2 (R03470, EC 4.1.1.44). Catalysed by 4-carboxymuconolactone decarboxylase: QWG60_02725, QWG60_11690; 3-oxoadipate enol-lactonase / 4-carboxymuconolactone decarboxylase: QWG60_01745.
  4-Hydroxybenzoate <=> 3,4-Dihydroxybenzoate. 4-Hydroxybenzoate + Oxygen + NADPH + H+ <=> 3,4-Dihydroxybenzoate + NADP+ + H2O (R01298, EC 1.14.13.2). Catalysed by p-hydroxybenzoate 3-monooxygenase: pobA (QWG60_01785).
  3-Hydroxypimeloyl-CoA => 3-Oxopimeloyl-CoA. 3-Hydroxypimeloyl-CoA + NAD+ <=> 3-Oxopimeloyl-CoA + NADH + H+ (R05305, EC 1.1.1.35). Catalysed by 3-hydroxyacyl-CoA dehydrogenase / enoyl-CoA hydratase / 3-hydroxybutyryl-CoA epimerase / enoyl-CoA isomerase: fadB (QWG60_12325).
  3-Oxopimeloyl-CoA => Glutaryl-CoA. 3-Oxopimeloyl-CoA + CoA <=> Glutaryl-CoA + Acetyl-CoA (R05586, EC 2.3.1.16). Catalysed by acetyl-CoA acyltransferase: fadA.
  Glutaryl-CoA => Crotonoyl-CoA. Glutaryl-CoA + Electron-transferring flavoprotein <=> Crotonoyl-CoA + Reduced electron-transferring flavoprotein + CO2 (R02488, EC 1.3.8.6). Catalysed by glutaryl-CoA dehydrogenase: QWG60_07630.
  Crotonoyl-CoA => (S)-3-Hydroxybutanoyl-CoA. (S)-3-Hydroxybutanoyl-CoA <=> Crotonoyl-CoA + H2O (R03026, EC 4.2.1.17). Catalysed by 3-hydroxyacyl-CoA dehydrogenase / enoyl-CoA hydratase / 3-hydroxybutyryl-CoA epimerase / enoyl-CoA isomerase: fadB.
  (S)-3-Hydroxybutanoyl-CoA => Acetoacetyl-CoA. (S)-3-Hydroxybutanoyl-CoA + NADP+ <=> Acetoacetyl-CoA + NADPH + H+ (R01976, EC 1.1.1.157). Catalysed by 3-hydroxybutyryl-CoA dehydrogenase: QWG60_05535.
  Acetoacetyl-CoA => Acetyl-CoA. 2 Acetyl-CoA <=> CoA + Acetoacetyl-CoA (R00238, EC 2.3.1.16, 2.3.1.9). Catalysed by acetyl-CoA C-acetyltransferase: QWG60_06690, QWG60_15670; acetyl-CoA acyltransferase: fadA.
  Glutaconyl-1-CoA => Crotonoyl-CoA. Glutaconyl-1-CoA <=> Crotonoyl-CoA + CO2 (R03028, EC 1.3.8.6, 7.2.4.5). Catalysed by carboxybiotin decarboxylase: QWG60_14125.

[Compounds on the reference map, across all species]
Pyruvate; Acetyl-CoA; Oxaloacetate; Acetaldehyde; Catechol; Succinyl-CoA; Phenol; 4-Hydroxybenzoate; Benzoate; 2,3-Dihydroxybenzoate; 3,4-Dihydroxybenzoate; Acetoacetyl-CoA; Benzoyl-CoA; Glutaryl-CoA; Hydroquinone; 3-Hydroxybenzoate; 2-Hydroxy-2,4-pentadienoate; 2,5-Dihydroxybenzoate; 2-Hydroxymuconate semialdehyde; 3-Oxoadipate; Crotonoyl-CoA; Pimeloyl-CoA; (S)-3-Hydroxybutanoyl-CoA; 3-Carboxy-cis,cis-muconate; 2-Carboxy-2,5-dihydro-5-oxofuran-2-acetate; Benzene; Resorcinol; 2-Maleylacetate; 3-Oxoadipyl-CoA; Glutaconyl-1-CoA; cis,cis-Muconate; 2-Hydroxymuconate; 4-Methoxybenzoate; Benzene-1,2,4-triol; 4-Hydroxybenzoyl-CoA; gamma-Oxalocrotonate; 2-Oxo-2,3-dihydrofuran-5-acetate; 4-Hydroxy-2-oxopentanoate; 2-Pyrone-4,6-dicarboxylate; 3-Hydroxy-cis,cis-muconate; 4-Oxocyclohexanecarboxylate; cis-1,2-Dihydrobenzene-1,2-diol; 4-Carboxy-4-hydroxy-2-oxoadipate; (1E,3E)-4-Hydroxybuta-1,3-diene-1,2,4-tricarboxylate; trans-4-Hydroxycyclohexanecarboxylate; (1E)-4-Oxobut-1-ene-1,2,4-tricarboxylate; 3-Carboxy-2-hydroxymuconate semialdehyde; 4-Carboxy-2-hydroxymuconate semialdehyde; 3-Carboxy-2,5-dihydro-5-oxofuran-2-acetate; 2-Hydroxy-2-hydropyrone-4,6-dicarboxylate; Parapyruvate; 4-Methylene-2-oxoglutarate; (1R,6S)-1,6-Dihydroxycyclohexa-2,4-diene-1-carboxylate; Cyclohexa-1,5-diene-1-carbonyl-CoA; 2-Aminobenzenesulfonate; 3-Sulfocatechol; 3-Hydroxypimeloyl-CoA; 3-Oxopimeloyl-CoA; 6-Carboxyhex-2-enoyl-CoA; 6-Hydroxycyclohex-1-ene-1-carbonyl-CoA; Cyclohexa-2,5-diene-1-carbonyl-CoA; Cyclohexa-1,4-diene-1-carbonyl-CoA; Cyclohex-1-ene-1-carbonyl-CoA; 2-Hydroxycyclohexane-1-carbonyl-CoA; 2-Oxocyclohexane-1-carbonyl-CoA; 6-Oxocyclohex-1-ene-1-carbonyl-CoA; Cyclohexane-1-carboxylate; Cyclohexane-1-carbonyl-CoA; 5-Carboxy-2-pentenoyl-CoA; (S)-5-Oxo-2,5-dihydrofuran-2-acetate; 3,4-Didehydroadipyl-CoA; 3,4-Didehydroadipyl-CoA semialdehyde; 2,3-Epoxy-2,3-dihydrobenzoyl-CoA; 2,6-Dihydroxybenzoate; cis-4-Hydroxycyclohexane-1-carboxylate; 4-Oxocyclohex-2-ene-1-carboxylate; 4-Oxocyclohex-2,5-dienecarboxylate

[Related pathways]
  Glycolysis / Gluconeogenesis; Citrate cycle (TCA cycle); Tyrosine metabolism; Phenylalanine metabolism; Chlorocyclohexane and chlorobenzene degradation; Aminobenzoate degradation; Folate biosynthesis
